# RNA > regulation of transcription > SET-domain transcriptional regulator family

Organism: Physcomitrium patens
Source: MapMan bin assignment (MapMan 3, cosmoss V1.6)

Genes assigned to this bin (54):
Pp1s101_4V6.1, Pp1s102_150V6.1, Pp1s113_134V6.1, Pp1s123_132V6.1, Pp1s123_132V6.2, Pp1s123_137V6.1, Pp1s12_316V6.1, Pp1s12_316V6.2, Pp1s133_30V6.1, Pp1s13_7V6.1, Pp1s169_133V6.1, Pp1s169_133V6.2, Pp1s169_133V6.3, Pp1s181_117V6.1, Pp1s183_22V6.1, Pp1s183_22V6.2, Pp1s190_36V6.1, Pp1s212_117V6.1, Pp1s212_118V6.1, Pp1s218_122V6.1, Pp1s21_358V6.1, Pp1s223_92V6.1, Pp1s234_67V6.1, Pp1s237_54V6.1, Pp1s258_78V6.1,
Pp1s25_113V6.1, Pp1s282_23V6.1, Pp1s28_356V6.1, Pp1s311_17V6.1, Pp1s34_152V6.1, Pp1s34_152V6.2, Pp1s376_7V6.1, Pp1s37_82V6.1, Pp1s38_167V6.1, Pp1s3_173V6.1, Pp1s403_14V6.1, Pp1s44_16V6.1, Pp1s456_7V6.1, Pp1s469_7V6.1, Pp1s47_35V6.1, Pp1s523_9V6.1, Pp1s55_141V6.1, Pp1s59_346V6.1, Pp1s59_346V6.2, Pp1s76_183V6.1, Pp1s76_183V6.2, Pp1s81_182V6.1, Pp1s84_145V6.1, Pp1s84_148V6.1, Pp1s926_1V6.1,
Pp1s93_144V6.1, Pp1s96_140V6.1, Pp1s98_145V6.1, Pp1s9_150V6.1

Identifier: 27.3.69
Parent bin: RNA > regulation of transcription
